Prephenate biosynthesis in Bacillus benzoevorans

Class: Metabolic intermediate biosynthesis. Proteins placed by automatic annotation (unreviewed entries).

Sub-pathway: prephenate from chorismate
Step 1 of 1: chorismate mutase (EC 5.4.99.5). Genes: HNR53_001305 (A0A7X0HSB5)
  chorismate = prephenate [RHEA:13897]
